AGORA2 Kandleria vitulina DSM 20405: Pentose and glucuronate interconversions
Organism: Kandleria vitulina DSM 20405
6 reactions and 6 genes.
Reactions are grouped by the subsystem they have in other AGORA2 strains.

- L-arabinose <=> L-Ribulose in the cytoplasm. L-arabinose isomerase (EC 5.3.1.4), encoded by g.241318.CDS.1676. MetaNetX MNXR5440.
- D-ribose <=> D-ribulose in the cytoplasm. D ribose aldose ketose isomerase, encoded by g.241318.CDS.1763. MetaNetX MNXR71594.
- H+ + (R)-lactaldehyde + NADH <=> (R)-propane-1,2-diol + NAD+ in the cytoplasm. lacaldehyde reductase (R-propane-1,2-diol forming) (EC 1.1.1.77), encoded by g.241318.CDS.621. MetaNetX MNXR30684.
- L-Ribulose 5-phosphate <=> L-Xylulose 5-phosphate in the cytoplasm. L-ribulose-5-phosphate 3-epimerase, encoded by g.241318.CDS.1626. MetaNetX MNXR5347.
- H2O + 2 NAD+ + UDPglucose <=> 3 H+ + 2 NADH + UDP-D-glucuronate in the cytoplasm. UDPglucoseNAD+ oxidoreductase (EC 1.1.1.22), encoded by g.241318.CDS.583. MetaNetX MNXR70030.
- aldehydo-D-xylose <=> D-xylulose in the cytoplasm. xylose isomerase (EC 5.3.1.5), encoded by g.241318.CDS.1742. MetaNetX MNXR93714.

Genes: g.241318.CDS.1676, g.241318.CDS.1763, g.241318.CDS.621, g.241318.CDS.1626, g.241318.CDS.583, g.241318.CDS.1742